L-histidine degradation into L-glutamate in Anaerobacillus alkaliphilus

Class: Amino-acid degradation. Proteins placed by automatic annotation (unreviewed entries).

Sub-pathway: N-formimidoyl-L-glutamate from L-histidine
Step 1 of 3: histidine ammonia-lyase (EC 4.3.1.3). Genes: hutH (DS745_12155, A0A4Q0VRR5)
  L-histidine = trans-urocanate + NH4(+) [RHEA:21232]
Step 2 of 3: urocanate hydratase (EC 4.2.1.49). Genes: hutU (DS745_12160, A0A4Q0VS37)
  4-imidazolone-5-propanoate = trans-urocanate + H2O [RHEA:13101]
Step 3 of 3: imidazolonepropionase (EC 3.5.2.7). Genes: hutI (DS745_12165, A0A4V1LGC5)
  4-imidazolone-5-propanoate + H2O = N-formimidoyl-L-glutamate [RHEA:23660]
